Organism: Marinobacter nauticus VT8. Proteins placed by automatic annotation (unreviewed entries).

Sub-pathway: menaquinol from 1,4-dihydroxy-2-naphthoate
Step 2 of 2: demethylmenaquinone methyltransferase (EC 2.1.1.163); 2-methoxy-6-polyprenyl-1,4-benzoquinol methylase (EC 2.1.1.201). Genes: ubiE (Maqu_3415, A1U667)
  a 2-demethylmenaquinol + S-adenosyl-L-methionine = a menaquinol + S-adenosyl-L-homocysteine + H(+) [RHEA:42640]
  a 2-methoxy-6-(all-trans-polyprenyl)benzene-1,4-diol + S-adenosyl-L-methionine = a 5-methoxy-2-methyl-3-(all-trans-polyprenyl)benzene-1,4-diol + S-adenosyl-L-homocysteine + H(+) [RHEA:28286]

Not placed at a step:
Other members. Genes: Maqu_3808 (A1U7A8)

Pathway: menaquinone biosynthesis (quinol/quinone metabolism) in Marinobacter nauticus VT8.
